Organism: Protopolystoma xenopodis. Proteins placed by automatic annotation (unreviewed entries).

Other members. Genes: PXEA_LOCUS29761 (A0A448XGW7)

Pathway: L-kynurenine degradation (amino-acid degradation) in Protopolystoma xenopodis.
